Protein biosynthesis > organelle machinery > mitochondrial ribosome > small ribosomal subunit proteome > component mtRPS9
Citrus clementina, MapMan bin assignment (PLAZA 5.0)

Identifier: 17.7.1.2.7
Parent bin: Protein biosynthesis > organelle machinery > mitochondrial ribosome > small ribosomal subunit proteome

Genes assigned to this bin (1):
- LOC18032018 (37S ribosomal protein S9, mitochondrial)
